Biotin metabolism - Limosilactobacillus fermentum F-6
KEGG pathway lff00780
Organism: Limosilactobacillus fermentum F-6 (Prokaryotes > Bacteria > Bacilli > Limosilactobacillus)
The steps and any description are KEGG's general ones. This genome's genes are matched to them by orthology.
Class: Metabolism > Metabolism of cofactors and vitamins

Biotin (vitamin H or vitamin B7) is the essential cofactor of biotin-dependent carboxylases, such as pyruvate carboxylase and acetyl-CoA carboxylase. Mammals cannot synthesize biotin, while in bacteria, fungi, and plants it is synthesized from pimelate thioester through different pathways. In E. coli and many organisms, pimelate thioester is derived from malonyl-ACP. The pathway starts with the methylation to malonyl-ACP methyl ester, followed by the fatty acid chain elongation cycle to form pimeloyl-ACP methyl ester, which is then demethylated to form pimeloyl-ACP. Pimeloyl-ACP is converted to biotin through the final four steps in the biotin bicyclic ring assembly, which are conserved among biotin-producing organisms. In B. subtilis, biotin is derived from pimeloyl-ACP formed by oxidative cleavage of long-chain acyl-ACPs. Some bacteria synthesize biotin from pimeloyl-CoA derived from pimelate. Biotin is covalently attached to biotin-dependent carboxylase by biotin protein ligase, also known as holocarboxylase synthase in mammals, to form an active holocarboxylase. After degradation of the biotinylated carboxylase into biocytin, it is further degraded by biotinidase to release free biotin, which is recycled in holocarboxylase synthesis. Biotin is catabolized by beta-oxidation of the valeric acid side chain or oxidation of sulfur in the heterocyclic ring.

## Pimeloyl-ACP biosynthesis, BioC-BioH pathway, malonyl-ACP => pimeloyl-ACP (module M00572, partly present)
1. Malonyl-[acyl-carrier protein] => Malonyl-[acp] methyl ester. Reaction R09543. No gene is listed for this step.
2. Malonyl-[acp] methyl ester => 3-Ketoglutaryl-[acp] methyl ester. Malonyl-[acp] methyl ester + Malonyl-[acyl-carrier protein] <=> 3-Ketoglutaryl-[acp] methyl ester + CO2 + Acyl-carrier protein (R10115, EC 2.3.1.179). Catalysed by 3-oxoacyl-[acyl-carrier-protein] synthase II: LBFF_0334.
3. 3-Ketoglutaryl-[acp] methyl ester => 3-Hydroxyglutaryl-[acp] methyl ester. 3-Ketoglutaryl-[acp] methyl ester + NADPH + H+ <=> 3-Hydroxyglutaryl-[acp] methyl ester + NADP+ (R10116, EC 1.1.1.100). Catalysed by 3-oxoacyl-[acyl-carrier protein] reductase: LBFF_0333.
4. 3-Hydroxyglutaryl-[acp] methyl ester => Enoylglutaryl-[acp] methyl ester. 3-Hydroxyglutaryl-[acp] methyl ester <=> Enoylglutaryl-[acp] methyl ester + H2O (R10117, EC 4.2.1.59). Catalysed by 3-hydroxyacyl-[acyl-carrier-protein] dehydratase: fabZ (LBFF_0336), LBFF_0328.
5. Enoylglutaryl-[acp] methyl ester => Glutaryl-[acp] methyl ester. Enoylglutaryl-[acp] methyl ester + NADPH + H+ <=> Glutaryl-[acp] methyl ester + NADP+ (R10118, EC 1.3.1.10). Catalysed by enoyl-[acyl-carrier protein] reductase I: LBFF_0340.
6. Glutaryl-[acp] methyl ester => 3-Ketopimeloyl-[acp] methyl ester. Glutaryl-[acp] methyl ester + Malonyl-[acyl-carrier protein] <=> 3-Ketopimeloyl-[acp] methyl ester + CO2 + Acyl-carrier protein (R10119, EC 2.3.1.179). Catalysed by 3-oxoacyl-[acyl-carrier-protein] synthase II: LBFF_0334.
7. 3-Ketopimeloyl-[acp] methyl ester => 3-Hydroxypimeloyl-[acp] methyl ester. 3-Ketopimeloyl-[acp] methyl ester + NADPH + H+ <=> 3-Hydroxypimeloyl-[acp] methyl ester + NADP+ (R10120, EC 1.1.1.100). Catalysed by 3-oxoacyl-[acyl-carrier protein] reductase: LBFF_0333.
8. 3-Hydroxypimeloyl-[acp] methyl ester => Enoylpimeloyl-[acp] methyl ester. 3-Hydroxypimeloyl-[acp] methyl ester <=> Enoylpimeloyl-[acp] methyl ester + H2O (R10121, EC 4.2.1.59). Catalysed by 3-hydroxyacyl-[acyl-carrier-protein] dehydratase: fabZ, LBFF_0328.
9. Enoylpimeloyl-[acp] methyl ester => Pimeloyl-[acyl-carrier protein] methyl ester. Enoylpimeloyl-[acp] methyl ester + NADPH + H+ <=> Pimeloyl-[acyl-carrier protein] methyl ester + NADP+ (R10122, EC 1.3.1.10). Catalysed by enoyl-[acyl-carrier protein] reductase I: LBFF_0340.
10. Pimeloyl-[acyl-carrier protein] methyl ester => Pimeloyl-[acyl-carrier protein]. Reaction R09725. No gene is listed for this step.

## Further reactions
Biotin => Biotinyl-5'-AMP. ATP + Biotin <=> Diphosphate + Biotinyl-5'-AMP (R01074, EC 6.3.4.15). Catalysed by BirA family transcriptional regulator, biotin operon repressor / biotin---[acetyl-CoA-carboxylase] ligase: LBFF_0342.
Biotinyl-5'-AMP => Holo-[carboxylase]. Biotinyl-5'-AMP + Apo-[carboxylase] <=> AMP + Holo-[carboxylase] (R05145, EC 6.3.4.15). Catalysed by BirA family transcriptional regulator, biotin operon repressor / biotin---[acetyl-CoA-carboxylase] ligase: LBFF_0342.
